Organism: Buchnera aphidicola (Nipponaphis monzeni). Proteins placed by automatic annotation (unreviewed entries).

Sub-pathway: (S)-tetrahydrodipicolinate from L-aspartate
Step 1 of 4: aspartate kinase (EC 2.7.2.4); homoserine dehydrogenase (EC 1.1.1.3). Genes: thrA (BUCNMO_159, A0A455TA18)
  L-aspartate + ATP = 4-phospho-L-aspartate + ADP [RHEA:23776]
  L-homoserine + NAD(+) = L-aspartate 4-semialdehyde + NADH + H(+) [RHEA:15757]
  L-homoserine + NADP(+) = L-aspartate 4-semialdehyde + NADPH + H(+) [RHEA:15761]
Step 2 of 4: aspartate-semialdehyde dehydrogenase (EC 1.2.1.11). Genes: asd (BUCNMO_339, A0A455TAI4)
  L-aspartate 4-semialdehyde + phosphate + NADP(+) = 4-phospho-L-aspartate + NADPH + H(+) [RHEA:24284]
Step 3 of 4: 4-hydroxy-tetrahydrodipicolinate synthase (EC 4.3.3.7). Genes: dapA (BUCNMO_075, A0A455T9T7)
  L-aspartate 4-semialdehyde + pyruvate = (2S,4S)-4-hydroxy-2,3,4,5-tetrahydrodipicolinate + H2O + H(+) [RHEA:34171]
Step 4 of 4: 4-hydroxy-tetrahydrodipicolinate reductase (EC 1.17.1.8). Genes: dapB (BUCNMO_116, A0A455T9X5)
  (S)-2,3,4,5-tetrahydrodipicolinate + NADP(+) + H2O = (2S,4S)-4-hydroxy-2,3,4,5-tetrahydrodipicolinate + NADPH + H(+) [RHEA:35331]
  (S)-2,3,4,5-tetrahydrodipicolinate + NAD(+) + H2O = (2S,4S)-4-hydroxy-2,3,4,5-tetrahydrodipicolinate + NADH + H(+) [RHEA:35323]

Sub-pathway: LL-2,6-diaminopimelate from (S)-tetrahydrodipicolinate (succinylase route)
Step 1 of 3: 2,3,4,5-tetrahydropyridine-2,6-dicarboxylate N-succinyltransferase (EC 2.3.1.117). Genes: dapD (BUCNMO_179, A0A455TA30)
  (S)-2,3,4,5-tetrahydrodipicolinate + succinyl-CoA + H2O = (S)-2-succinylamino-6-oxoheptanedioate + CoA [RHEA:17325]
Step 2 of 3: succinyldiaminopimelate transaminase (EC 2.6.1.17); acetylornithine transaminase (EC 2.6.1.11). Genes: argD (BUCNMO_407, A0A455TAS7)
  N-succinyl-(2S,6S)-2,6-diaminopimelate + 2-oxoglutarate = (S)-2-succinylamino-6-oxoheptanedioate + L-glutamate [RHEA:11960]
  N(2)-acetyl-L-ornithine + 2-oxoglutarate = N-acetyl-L-glutamate 5-semialdehyde + L-glutamate [RHEA:18049]
Step 3 of 3: succinyl-diaminopimelate desuccinylase (EC 3.5.1.18). Genes: dapE (BUCNMO_074, A0A455T9V1)
  N-succinyl-(2S,6S)-2,6-diaminopimelate + H2O = (2S,6S)-2,6-diaminopimelate + succinate [RHEA:22608]

Sub-pathway: DL-2,6-diaminopimelate from LL-2,6-diaminopimelate
Step 1 of 1: diaminopimelate epimerase (EC 5.1.1.7). Genes: dapF (BUCNMO_438, A0A455TAW0)
  (2S,6S)-2,6-diaminopimelate = meso-2,6-diaminopimelate [RHEA:15393]

Sub-pathway: L-lysine from DL-2,6-diaminopimelate
Step 1 of 1: diaminopimelate decarboxylase (EC 4.1.1.20). Genes: lysA (BUCNMO_331, A0A455TAJ2)
  meso-2,6-diaminopimelate + H(+) = L-lysine + CO2 [RHEA:15101]

Pathway: L-lysine biosynthesis via DAP pathway (amino-acid biosynthesis) in Buchnera aphidicola (Nipponaphis monzeni).
